Proline biosynthesis in Halalkalicoccus jeotgali B3

Genome GCF_000196895.1 (Euryarchaeota); 1 of 4 orthologous groups present.

- OCDMu, Ornithine cyclodeaminase (COG2423; EC 4.3.1.12): HACJB3_RS00220 (WP_013199311.1, 329 aa), HACJB3_RS07220 (WP_008415207.1, 322 aa), HACJB3_RS07930 (WP_008417568.1, 332 aa)
  L-ornithine = L-proline + NH4(+)
Not found in this genome: ProB (COG0263), ProA (COG0014), ProC (COG0345)
